A KEGG organism pathway
Organism: Candidatus Nanogingivalaceae bacterium JCVI_28_bin.11 (Prokaryotes > Bacteria > Bacteria incertae sedis > unclassified Nanogingivalaceae)
Derived from the reference map by orthology, which does not show that the pathway is active here.
Only part of this genome's gene assignments is listed here.

Reactions
* UDP-N-acetyl-3-(1-carboxyvinyl)-D-glucosamine => UDP-N-acetylmuramate. UDP-N-acetylmuramate + NAD+ <=> UDP-N-acetyl-3-(1-carboxyvinyl)-D-glucosamine + NADH + H+ (R03191, EC 1.3.1.98). Catalysed by UDP-N-acetylmuramate dehydrogenase: murB (HXK95_002710).
* UDP-N-acetyl-3-(1-carboxyvinyl)-D-glucosamine => UDP-N-acetylmuramate. UDP-N-acetylmuramate + NADP+ <=> UDP-N-acetyl-3-(1-carboxyvinyl)-D-glucosamine + NADPH + H+ (R03192, EC 1.3.1.98). Catalysed by UDP-N-acetylmuramate dehydrogenase: murB.
* alpha-D-Glucose => alpha-D-Glucose 6-phosphate. ATP + alpha-D-Glucose <=> ADP + alpha-D-Glucose 6-phosphate (R01786, EC 2.7.1.2). Catalysed by glucokinase: HXK95_000630.
* UDP-glucose <=> UDP-alpha-D-galactose (R00291, EC 5.1.3.2). Catalysed by UDP-glucose 4-epimerase: galE (HXK95_003155).
* D-Glucose 1-phosphate => dTDP-glucose. dTTP + D-Glucose 1-phosphate <=> Diphosphate + dTDP-glucose (R02328, EC 2.7.7.24). Catalysed by glucose-1-phosphate thymidylyltransferase: rfbA (HXK95_003260).

This pathway is Amino sugar and nucleotide sugar metabolism - Candidatus Nanogingivalaceae bacterium JCVI_28_bin.11.
KEGG pathway nbj00520
Class: Metabolism > Glycan biosynthesis and metabolism

Modules complete in this genome
* UDP-Glc biosynthesis, Glc => UDP-Glc (M00549)
